# Protein modification > phosphorylation > protein kinase (WEE)

Organism: Hordeum vulgare
Source: MapMan bin assignment (PLAZA 5.0)

Genes assigned to this bin (1):
- Horvu_MOREX_6H01G117000

Identifier: 18.4.19
Parent bin: Protein modification > phosphorylation
